A pathway in Bos taurus.

Interactions (the order is not curated; it follows the arrows of the diagram):
1. IL1A binds IL1R1
2. IL1R1 stimulates CPX-3269:IKBKG:IKBKB:CHUK complex (PMID 35626710)
3. CPX-3269:IKBKG:IKBKB:CHUK complex -| NFKBIA (PMID 11003979)
4. NFKBIA -| REL:NFKB1:NFKB2:RELA:RELB:NF-kB complex complex (PMID 11003979)
5. TNF binds TNFRSF1A
6. TNFRSF1A stimulates CPX-3269:IKBKG:IKBKB:CHUK complex (PMID 11003979)
7. TNFRSF1A stimulates JAK1 (PMID 35841281)
8. JAK1 stimulates STAT3 (PMID PMC3423125)
9. STAT3 stimulates CPX-3269:IKBKG:IKBKB:CHUK complex (PMID 28264935)
10. TNFSF12 binds TNFRSF12A
11. TNFRSF12A stimulates CPX-3269:IKBKG:IKBKB:CHUK complex (PMID 24550918)
12. IL1B binds IL1R1
13. IGF1 binds IGF1R
14. IGF1R stimulates PI3K (PMID 23517348)
15. PI3K stimulates PDK1 (dashed line; PMID 23517348)
16. PDK1 stimulates AKT1 (PMID 23517348)
17. AKT1 -| FOXO3 (PMID 15109499)
18. AKT1 stimulates MTOR:RPTOR:MLST8:AKT1S1:CPX-503 complex (PMID 23517348)
19. MTOR:RPTOR:MLST8:AKT1S1:CPX-503 complex stimulates [Protein synthesis] (PMID 23517348)
20. MSTN binds ACVR2A
21. ACVR2A stimulates SMAD3 (PMID 24002653)
22. ACVR2A stimulates SMAD2 (PMID 17374508)
23. SMAD3 binds SMAD4 (dashed line; PMID 24002653)
24. SMAD3 -| AKT1 (PMID 24002653)
25. SMAD2 binds SMAD4 (dashed line; PMID 24002653)
26. IL6 binds IL6R
27. IL6R stimulates JAK1 (PMID PMC3423125)
28. FBXO32 drives transcription or translation of FBXO32 (stimulated by CEBPB, SMAD4, FOXO3, STAT3; PMID 34950660, 18061509, 15109499, PMC3423125)
29. FBXO32 stimulates [Proteasome degradation] (PMID 11717410)
30. TRIM63 drives transcription or translation of TRIM63 (stimulated by FOXO3, REL:NFKB1:NFKB2:RELA:RELB:NF-kB complex complex; PMID 30228872, 15479644)
31. TRIM63 stimulates [Proteasome degradation] (PMID 32933049)
32. MAP1LC3A drives transcription or translation of MAP1LC3A (stimulated by CEBPB, FOXO3; PMID 34950660, 18054315)
33. MAP1LC3A stimulates [Autophagy lysosomal system]
34. MAPK11 modifies EP300 (PMID 34950660)
35. EP300 modifies CEBPB (PMID 34950660)
36. CEBPB stimulates [Autophagy lysosomal system] (PMID 34950660)

Genes and proteins (40): IL6, NFKBIA, IL1A, STAT3, MTOR, MAP1LC3A, IGF1R, IGF1, RPTOR, AKT1, SMAD2, TNFRSF1A, JAK1, FOXO3, REL, NFKB1, NFKB2, IL1R1, RELA, ACVR2A, IL1B, SMAD3, MLST8, PDK1, TNFRSF12A, IKBKG, RELB, AKT1S1, EP300, IKBKB, TNFSF12, SMAD4, MSTN, IL6R, CHUK, TNF, FBXO32, TRIM63, CEBPB, MAPK11

This is the pathway: Catabolism of skeletal muscle in cachexia
Organism: Bos taurus. WikiPathways WP5474.
This pathway was inferred from Homo sapiens pathway WP5474.gpml (WP5474_r141039) with a 97.0% conversion rate.
Classified as: cancer; muscle cell; disease pathway; cell of skeletal muscle; cancer pathway; signaling pathway

Cancer related cachexia is a metabolic disease that is defined by an increased breakdown of muscle protein. Muscle breakdown in cachexia occurs mostly due to activation of either the ubiquitin proteasome system, or the autophagy lysosomal system. In this pathway an overview is presented of the different mechanisms that have been found to activate these two systems involved in muscle degradation.

Linked pathways: Proteasome degradation; Autophagy lysosomal system; Protein synthesis
Diagram labels: Legend; Stimulation; Inhibition; Binding or modification; Transcription-translation; Indirect stimulation; Indirect binding; Gene product; Complex; Complex identifier; Pathway
Notes on components:
- FBXO32: atrogin-1/MAFbx
References:
- Goodman CA et al. (2013) Smad3 induces atrogin-1, inhibits mTOR and protein synthesis, and promotes muscle atrophy in vivo. Mol Endocrinol. PMID 24002653
- Schiaffino S et al. (2013) Mechanisms regulating skeletal muscle growth and atrophy. FEBS J. PMID 23517348
- Ma JF et al. (2017) STAT3 promotes IFNγ/TNFα-induced muscle wasting in an NF-κB-dependent and IL-6-independent manner. EMBO Mol Med. PMID 28264935
- Mammucari C et al. (2007) FoxO3 controls autophagy in skeletal muscle in vivo. Cell Metab. PMID 18054315
- Li YP et al. (2000) NF-kappaB mediates the protein loss induced by TNF-alpha in differentiated skeletal muscle myotubes. Am J Physiol Regul Integr Comp Physiol. PMID 11003979
- Antonia RJ et al. (2022) STAT3 regulates inflammatory cytokine production downstream of TNFR1 by inducing expression of TNFAIP3/A20. J Cell Mol Med. PMID 35841281
- Cai D et al. (2004) IKKbeta/NF-kappaB activation causes severe muscle wasting in mice. Cell. PMID 15479644
- Gomes MD et al. (2001) Atrogin-1, a muscle-specific F-box protein highly expressed during muscle atrophy. Proc Natl Acad Sci U S A. PMID 11717410
- Peris-Moreno D et al. (2020) MuRF1/TRIM63, Master Regulator of Muscle Mass. Int J Mol Sci. PMID 32933049
- (2012) JAK/STAT3 pathway inhibition blocks skeletal muscle wasting downstream of IL-6 and in experimental cancer cachexia Am J Physiol Endocrinol Metab.. PMID PMC3423125
- Sandri M et al. (2004) Foxo transcription factors inducethe atrophy-related ubiquitin ligase atrogin-1 and cause skeletal muscle atrophy. Cell. PMID 15109499
- Stefanetti RJ et al. (2018) Recent advances in understanding the role of FOXO3. F1000Res. PMID 30228872
- Enwere EK et al. (2014) Role of the TWEAK-Fn14-cIAP1-NF-κB Signaling Axis in the Regulation of Myogenesis and Muscle Homeostasis. Front Immunol. PMID 24550918
- Joulia-Ekaza D et al. (2007) The myostatin gene: physiology and pharmacological relevance. Curr Opin Pharmacol. PMID 17374508
- Ross S et al. (2008) How the Smads regulate transcription. Int J Biochem Cell Biol. PMID 18061509
- Diep S et al. (2022) Interleukin-1 and Nuclear Factor Kappa B Signaling Promote Breast Cancer Progression and Treatment Resistance. Cells. PMID 35626710
- Zhang G et al. (2021) Weight Loss in Cancer Patients Correlates With p38β MAPK Activation in Skeletal Muscle. Front Cell Dev Biol. PMID 34950660